Tartrate degradation in Rhodovulum kholense

Class: Carbohydrate acid metabolism. Proteins placed by automatic annotation (unreviewed entries).

Sub-pathway: 2-hydroxy-3-oxosuccinate from L-tartrate
Step 1 of 1: tartrate dehydrogenase (EC 1.1.1.93); D-malate dehydrogenase (decarboxylating) (EC 1.1.1.83); tartrate decarboxylase (EC 4.1.1.73). Genes: C8N38_109127 (A0A8E3AQH4)
  (2R,3S)-tartrate + NAD(+) = 2-hydroxy-3-oxosuccinate + NADH + H(+) [RHEA:16457]
  tartrate + NAD(+) = 2-hydroxy-3-oxosuccinate + NADH + H(+) [RHEA:18853]
  (2R,3R)-tartrate + NAD(+) = 2-hydroxy-3-oxosuccinate + NADH + H(+) [RHEA:15209]
  (R)-malate + NAD(+) = pyruvate + CO2 + NADH [RHEA:18365]
  (2R,3R)-tartrate + H(+) = (R)-glycerate + CO2 [RHEA:13317]
